Pentose and glucuronate interconversions - Paenibacillus naphthalenovorans
KEGG pathway pnp00040
Organism: Paenibacillus naphthalenovorans (Prokaryotes > Bacteria > Bacilli > Paenibacillus)
The steps and any description are KEGG's general ones. This genome's genes are matched to them by orthology.
Class: Metabolism > Carbohydrate metabolism

Reactions:
  UDP-glucose <=> UDP-glucuronate. UDP-glucose + H2O + 2 NAD+ <=> UDP-glucuronate + 2 NADH + 2 H+ (R00286, EC 1.1.1.22). Catalysed by UDPglucose 6-dehydrogenase: IJ22_03340.
  Xylitol <=> D-Xylulose. Xylitol + NAD+ <=> D-Xylulose + NADH + H+ (R01896, EC 1.1.1.14). Catalysed by L-iditol 2-dehydrogenase: IJ22_26530, IJ22_33030.
  D-Xylulose <=> D-Xylulose 5-phosphate. ATP + D-Xylulose <=> ADP + D-Xylulose 5-phosphate (R01639, EC 2.7.1.17). Catalysed by xylulokinase: IJ22_06270.
  D-Glucose 1-phosphate => UDP-glucose. UTP + D-Glucose 1-phosphate <=> Diphosphate + UDP-glucose (R00289, EC 2.7.7.9). Catalysed by UTP--glucose-1-phosphate uridylyltransferase: IJ22_03270, IJ22_19880.
  D-Glucuronate <=> D-Fructuronate (R01482, EC 5.3.1.12). Catalysed by glucuronate isomerase: IJ22_43770.
  D-Mannonate <=> 2-Dehydro-3-deoxy-D-gluconate. D-Mannonate <=> 2-Dehydro-3-deoxy-D-gluconate + H2O (R05606, EC 4.2.1.8). Catalysed by mannonate dehydratase: IJ22_36700; mannonate dehydratase: IJ22_26610.
  D-Galacturonate <=> D-Tagaturonate (R01983, EC 5.3.1.12). Catalysed by glucuronate isomerase: IJ22_43770.
  D-Altronate => 2-Dehydro-3-deoxy-D-gluconate. D-Altronate <=> 2-Dehydro-3-deoxy-D-gluconate + H2O (R01540, EC 4.2.1.7). Catalysed by altronate dehydratase small subunit: IJ22_01190, IJ22_14110, IJ22_26900, IJ22_43740; altronate dehydratase large subunit: IJ22_01200, IJ22_14120, IJ22_26890, IJ22_43750.
  D-Xylonate <=> 2-Dehydro-3-deoxy-D-xylonate. D-Xylonate <=> 2-Dehydro-3-deoxy-D-xylonate + H2O (R02429, EC 4.2.1.82). Catalysed by xylonate dehydratase: IJ22_08540.
  2-Dehydro-3-deoxy-D-xylonate => 2,5-Dioxopentanoate. 2-Dehydro-3-deoxy-D-xylonate <=> 2,5-Dioxopentanoate + H2O (R09186, EC 4.2.1.141). Catalysed by 2-dehydro-3-deoxy-D-arabinonate dehydratase: IJ22_43730.
  2,5-Dioxopentanoate => 2-Oxoglutarate. 2,5-Dioxopentanoate + NAD+ + H2O <=> 2-Oxoglutarate + NADH + H+ (R11768, EC 1.2.1.-). Catalysed by alpha-ketoglutaric semialdehyde dehydrogenase: IJ22_00280, IJ22_03820, IJ22_10360, IJ22_25710, IJ22_43760.
  D-Xylose <=> D-Xylulose (R01432, EC 5.3.1.5). Catalysed by xylose isomerase: IJ22_39140.
  Links 2-Dehydro-3-deoxy-L-galactonate and (4S)-4,6-Dihydroxy-2,5-dioxohexanoate. 2-Dehydro-3-deoxy-L-galactonate + NAD+ <=> (4S)-4,6-Dihydroxy-2,5-dioxohexanoate + NADH + H+ (R11035, EC 1.1.1.389). Catalysed by 2-dehydro-3-deoxy-L-galactonate 5-dehydrogenase: IJ22_46550.
  5-Dehydro-4-deoxy-D-glucuronate <=> (4S)-4,6-Dihydroxy-2,5-dioxohexanoate (R04383, EC 5.3.1.17). Catalysed by 4-deoxy-L-threo-5-hexosulose-uronate ketol-isomerase: IJ22_30420.
  2-Dehydro-3-deoxy-D-gluconate <=> (4S)-4,6-Dihydroxy-2,5-dioxohexanoate. 2-Dehydro-3-deoxy-D-gluconate + NAD+ <=> (4S)-4,6-Dihydroxy-2,5-dioxohexanoate + NADH + H+ (R01542, EC 1.1.1.127). Catalysed by 2-dehydro-3-deoxy-D-gluconate 5-dehydrogenase: IJ22_03960, IJ22_08020, IJ22_26620, IJ22_38700.
  D-Tagaturonate <=> D-Fructuronate (R11624, EC 5.1.2.7). Catalysed by tagaturonate epimerase: IJ22_25350.
  D-Ribulose 5-phosphate <=> D-Xylulose 5-phosphate (R01529, EC 5.1.3.1). Catalysed by ribulose-phosphate 3-epimerase: IJ22_11870.
  D-Ribitol 5-phosphate <=> D-Ribulose 5-phosphate. D-Ribitol 5-phosphate + NADP+ <=> D-Ribulose 5-phosphate + NADPH + H+ (R01525, EC 1.1.1.405). Catalysed by ribitol-5-phosphate 2-dehydrogenase (NADP+): IJ22_48470.
  D-Arabinose <=> D-Ribulose (R01577, EC 5.3.1.3). Catalysed by L-fucose/D-arabinose isomerase: IJ22_05290.
  D-Ribulose <=> D-Ribulose 5-phosphate. ATP + D-Ribulose <=> ADP + D-Ribulose 5-phosphate (R01526, EC 2.7.1.16). Catalysed by L-ribulokinase: IJ22_05300, IJ22_48510.
  D-Ribulose 1-phosphate <=> Glycerone phosphate + Glycolaldehyde (R12696, EC 4.1.2.17). Catalysed by L-fuculose-phosphate aldolase: IJ22_29800.
  L-Ribulose <=> L-Ribulose 5-phosphate. ATP + L-Ribulose <=> ADP + L-Ribulose 5-phosphate (R02439, EC 2.7.1.16). Catalysed by L-ribulokinase: IJ22_05300, IJ22_48510.
  D-Arabitol <=> D-Xylulose. D-Arabitol + NADP+ <=> D-Xylulose + NADPH + H+ (R07143, EC 1.1.1.287). Catalysed by D-arabinitol dehydrogenase (NADP+): IJ22_33020.
  D-Arabitol <=> D-Ribulose. D-Arabitol + NADP+ <=> D-Ribulose + NADPH + H+ (R07144, EC 1.1.1.287). Catalysed by D-arabinitol dehydrogenase (NADP+): IJ22_33020.
